Organism: Solanum lycopersicum
Source: MapMan bin assignment (MapMan store resource 539)

Genes assigned to this bin (3):
- Solyc11g062370
- LOC101264685 (stomatal closure-related actin-binding protein 3)
- Solyc11g062390

MapMan bin: Cytoskeleton organisation > microfilament network > actin organisation > regulatory protein (SCAB)
Identifier: 20.2.3.1
Parent bin: Cytoskeleton organisation > microfilament network > actin organisation
